Glycine, serine and threonine metabolism - Gordonia terrae
KEGG pathway gta00260
Organism: Gordonia terrae (Prokaryotes > Bacteria > Actinomycetota > Gordonia)
The steps and any description are KEGG's general ones. This genome's genes are matched to them by orthology.
Class: Metabolism > Amino acid metabolism

[Threonine biosynthesis, aspartate => homoserine => threonine (module M00018, complete in this genome)]
1) L-Aspartate => 4-Phospho-L-aspartate. ATP + L-Aspartate <=> ADP + 4-Phospho-L-aspartate (R00480, EC 2.7.2.4). Catalysed by aspartate kinase: BCM27_02495.
2) 4-Phospho-L-aspartate => L-Aspartate 4-semialdehyde. L-Aspartate 4-semialdehyde + Orthophosphate + NADP+ <=> 4-Phospho-L-aspartate + NADPH + H+ (R02291, EC 1.2.1.11). Catalysed by aspartate-semialdehyde dehydrogenase: BCM27_02500.
3) L-Aspartate 4-semialdehyde <=> L-Homoserine. L-Homoserine + NAD+ <=> L-Aspartate 4-semialdehyde + NADH + H+ (R01773, EC 1.1.1.3). Catalysed by homoserine dehydrogenase: BCM27_09930. Alternatively: L-Homoserine + NADP+ <=> L-Aspartate 4-semialdehyde + NADPH + H+ (R01775, EC 1.1.1.3). Catalysed by homoserine dehydrogenase: BCM27_09930.
4) L-Homoserine => O-Phospho-L-homoserine. ATP + L-Homoserine <=> ADP + O-Phospho-L-homoserine (R01771, EC 2.7.1.39). Catalysed by homoserine kinase: BCM27_09940.
5) O-Phospho-L-homoserine => L-Threonine. O-Phospho-L-homoserine + H2O <=> L-Threonine + Orthophosphate (R01466, EC 4.2.3.1). Catalysed by threonine synthase: BCM27_09935.

[Ectoine biosynthesis, aspartate => ectoine (module M00033, complete in this genome)]
1) L-Aspartate => 4-Phospho-L-aspartate. Reaction R00480 (BCM27_02495), as in step 1 of module M00018.
2) 4-Phospho-L-aspartate => L-Aspartate 4-semialdehyde. Reaction R02291 (BCM27_02500), as in step 2 of module M00018.
3) L-Aspartate 4-semialdehyde => L-2,4-Diaminobutanoate. L-Glutamate + L-Aspartate 4-semialdehyde <=> 2-Oxoglutarate + L-2,4-Diaminobutanoate (R06977, EC 2.6.1.76). Catalysed by diaminobutyrate-2-oxoglutarate transaminase: BCM27_10720.
4) L-2,4-Diaminobutanoate => N(gamma)-Acetyldiaminobutyrate. L-2,4-Diaminobutanoate + Acetyl-CoA <=> N(gamma)-Acetyldiaminobutyrate + CoA (R06978, EC 2.3.1.178). Catalysed by L-2,4-diaminobutyric acid acetyltransferase: BCM27_10725.
5) N(gamma)-Acetyldiaminobutyrate => Ectoine. N(gamma)-Acetyldiaminobutyrate <=> H2O + Ectoine (R06979, EC 4.2.1.108). Catalysed by L-ectoine synthase: ectC (BCM27_10715).

[Betaine biosynthesis, choline => betaine (module M00555, complete in this genome)]
1) Choline => Betaine aldehyde. Choline + Oxygen <=> Betaine aldehyde + Hydrogen peroxide (R01022, EC 1.1.3.17). Catalysed by choline oxidase: BCM27_04215.
2) Betaine aldehyde => Betaine. Betaine aldehyde + NAD+ + H2O <=> Betaine + NADH + 2 H+ (R02565, EC 1.2.1.8). Catalysed by betaine-aldehyde dehydrogenase: BCM27_04220. Alternatively: Betaine aldehyde + NADP+ + H2O <=> Betaine + NADPH + 2 H+ (R02566, EC 1.2.1.8). Catalysed by betaine-aldehyde dehydrogenase: BCM27_04220. Alternatively: Betaine aldehyde + Oxygen + H2O <=> Betaine + Hydrogen peroxide (R08211, EC 1.1.3.17). Catalysed by choline oxidase: BCM27_04215.

[Serine biosynthesis, glycerate-3P => serine (module M00020, complete in this genome)]
1) 3-Phospho-D-glycerate <=> 3-Phosphonooxypyruvate. 3-Phospho-D-glycerate + NAD+ <=> 3-Phosphonooxypyruvate + NADH + H+ (R01513, EC 1.1.1.95). Catalysed by D-3-phosphoglycerate dehydrogenase / 2-oxoglutarate reductase: BCM27_16610.
2) 3-Phosphonooxypyruvate <=> O-Phospho-L-serine. O-Phospho-L-serine + 2-Oxoglutarate <=> 3-Phosphonooxypyruvate + L-Glutamate (R04173, EC 2.6.1.52). Catalysed by phosphoserine aminotransferase: BCM27_06915.
3) O-Phospho-L-serine => L-Serine. O-Phospho-L-serine + H2O <=> L-Serine + Orthophosphate (R00582, EC 3.1.3.3). Catalysed by phosphoserine phosphatase: BCM27_16870.

[Glycine cleavage system (module M00621, complete in this genome)]
1) Glycine + Lipoylprotein <=> [Protein]-S8-aminomethyldihydrolipoyllysine + CO2 (R03425, EC 1.4.4.2). Catalysed by glycine cleavage system P protein (glycine dehydrogenase): BCM27_01040, BCM27_14035.
2) [Protein]-S8-aminomethyldihydrolipoyllysine + Tetrahydrofolate <=> Dihydrolipoylprotein + 5,10-Methylenetetrahydrofolate + Ammonia (R04125, EC 2.1.2.10). Catalysed by glycine cleavage system T protein (aminomethyltransferase): BCM27_01045, BCM27_15720.
3) Dihydrolipoylprotein => Lipoylprotein. Dihydrolipoylprotein + NAD+ <=> Lipoylprotein + NADH + H+ (R03815, EC 1.8.1.4). Catalysed by dihydrolipoyl dehydrogenase: BCM27_03755, BCM27_24270, BCM27_24775.
4) From the substrate of step 2: Glycine + Tetrahydrofolate => Ammonia + 5,10-Methylenetetrahydrofolate. Glycine + Tetrahydrofolate + NAD+ <=> 5,10-Methylenetetrahydrofolate + Ammonia + CO2 + NADH + H+ (R01221, EC 1.4.1.27). Catalysed by glycine cleavage system P protein (glycine dehydrogenase): BCM27_01040, BCM27_14035; dihydrolipoyl dehydrogenase: BCM27_03755, BCM27_24270, BCM27_24775; glycine cleavage system T protein (aminomethyltransferase): BCM27_01045, BCM27_15720; glycine cleavage system H protein: BCM27_01050, BCM27_14060.

[Further reactions]
Glycine <=> L-Serine. 5,10-Methylenetetrahydrofolate + Glycine + H2O <=> Tetrahydrofolate + L-Serine (R00945, EC 2.1.2.1). Catalysed by glycine hydroxymethyltransferase: BCM27_01055, BCM27_08670, BCM27_09980.
L-Serine => Pyruvate. L-Serine <=> Pyruvate + Ammonia (R00220, EC 4.3.1.17, 4.3.1.19). Catalysed by L-serine dehydratase: BCM27_01060; threonine dehydratase: BCM27_08540, BCM27_09090, BCM27_15325.
Ectoine => N(alpha)-Acetyl-L-2,4-diaminobutyrate. Ectoine + H2O <=> N(alpha)-Acetyl-L-2,4-diaminobutyrate (R09800, EC 3.5.4.44). Catalysed by ectoine hydrolase: BCM27_21060.
L-Serine + L-Homocysteine => L-Cystathionine. L-Serine + L-Homocysteine <=> L-Cystathionine + H2O (R01290, EC 4.2.1.22). Catalysed by cystathionine beta-synthase: BCM27_08530.
L-2,4-Diaminobutanoate => 1,3-Diaminopropane. L-2,4-Diaminobutanoate <=> 1,3-Diaminopropane + CO2 (R07650, EC 4.1.1.86). Catalysed by L-2,4-diaminobutyrate decarboxylase: BCM27_03330.
Ectoine => 5-Hydroxyectoine. Ectoine + 2-Oxoglutarate + Oxygen <=> 5-Hydroxyectoine + Succinate + CO2 (R08050, EC 1.14.11.55). Catalysed by ectoine hydroxylase: BCM27_21705.
5-Hydroxyectoine <=> (2S,3S)-2-Acetamido-3-hydroxy-4-aminobutyrate. 5-Hydroxyectoine + H2O <=> (2S,3S)-2-Acetamido-3-hydroxy-4-aminobutyrate (R13638, EC 3.5.4.44). Catalysed by ectoine hydrolase: BCM27_21060.
Aminoacetone => Methylglyoxal. Aminoacetone + H2O + Oxygen <=> Methylglyoxal + Ammonia + Hydrogen peroxide (R02529, EC 1.4.3.21, 1.4.3.4). Catalysed by monoamine oxidase: BCM27_12910; primary-amine oxidase: BCM27_04725, BCM27_04955.
L-Threonine => 2-Oxobutanoate. L-Threonine <=> 2-Oxobutanoate + Ammonia (R00996, EC 4.3.1.19). Catalysed by threonine dehydratase: BCM27_08540, BCM27_09090, BCM27_15325.
L-Serine => L-Cysteine. L-Serine + Hydrogen sulfide <=> L-Cysteine + H2O (R00891, EC 4.2.1.22). Catalysed by cystathionine beta-synthase: BCM27_08530.
L-Serine => Phosphatidylserine. CDP-diacylglycerol + L-Serine <=> CMP + Phosphatidylserine (R01800, EC 2.7.8.8). Catalysed by CDP-diacylglycerol---serine O-phosphatidyltransferase: BCM27_03470.
L-Serine => L-Tryptophan. L-Serine + Indoleglycerol phosphate <=> L-Tryptophan + D-Glyceraldehyde 3-phosphate + H2O (R02722, EC 4.2.1.20). Catalysed by tryptophan synthase alpha chain: BCM27_15100; tryptophan synthase beta chain: BCM27_15105; tryptophan synthase beta chain: BCM27_24565.
D-Glycerate => 2-Phospho-D-glycerate. D-Glycerate + ATP <=> 2-Phospho-D-glycerate + ADP (R08572, EC 2.7.1.165). Catalysed by glycerate 2-kinase: BCM27_15695, BCM27_20765, BCM27_22925.
2-Phospho-D-glycerate <=> 3-Phospho-D-glycerate (R01518, EC 5.4.2.11). Catalysed by 2,3-bisphosphoglycerate-dependent phosphoglycerate mutase: BCM27_05495; 2,3-bisphosphoglycerate-dependent phosphoglycerate mutase: BCM27_24235, BCM27_24280.

[Modules complete in this genome]
Serine biosynthesis, glycerate-3P => serine (M00020)
Ectoine biosynthesis, aspartate => ectoine (M00033)
Threonine biosynthesis, aspartate => homoserine => threonine (M00018)
Betaine biosynthesis, choline => betaine (M00555)
Glycine cleavage system (M00621)
